Organism: Sorghum bicolor
Source: MapMan bin assignment (PLAZA 5.0)

Component ARP4 (1):
- LOC8078015 (actin-related protein 4)

Component YAF9 (1):
- LOC110430776 (transcription initiation factor TFIID subunit 14b-like)

Recruitment factor component SWC4 (1):
- LOC8082922 (SWR1-complex protein 4)

MapMan bin: Chromatin organisation > nucleosome remodeling > SWR1 chromatin remodeling complex > SWR1/NuA4-complexes shared module
Identifier: 12.4.4.7
Parent bin: Chromatin organisation > nucleosome remodeling > SWR1 chromatin remodeling complex
Child terms with annotated genes: Chromatin organisation > nucleosome remodeling > SWR1 chromatin remodeling complex > SWR1/NuA4-complexes shared module > component ARP4 (1); Chromatin organisation > nucleosome remodeling > SWR1 chromatin remodeling complex > SWR1/NuA4-complexes shared module > component YAF9 (1); Chromatin organisation > nucleosome remodeling > SWR1 chromatin remodeling complex > SWR1/NuA4-complexes shared module > recruitment factor component SWC4 (1)
